Organism: Mediterraneibacter torques. Proteins placed by automatic annotation (unreviewed entries).

Sub-pathway: L-asparagine from L-aspartate (ammonia route)
Step 1 of 1: aspartate--ammonia ligase (EC 6.3.1.1). Genes: asnA (RTSSTS7063_01076, A0A564T8D5)
  L-aspartate + NH4(+) + ATP = L-asparagine + AMP + diphosphate + H(+) [RHEA:11372]

Pathway: L-asparagine biosynthesis (amino-acid biosynthesis) in Mediterraneibacter torques.
